Organism: Chinchilla lanigera. Proteins placed by automatic annotation (unreviewed entries).

Member: biliverdin reductase (EC 1.3.1.24). Genes: BLVRA (A0A8C2VB75)
  (4Z,15Z)-bilirubin IXalpha + NADP(+) = biliverdin IXalpha + NADPH + H(+) [RHEA:15793]
  (4Z,15Z)-bilirubin IXalpha + NAD(+) = biliverdin IXalpha + NADH + H(+) [RHEA:15797]

Pathway: protoheme degradation (porphyrin-containing compound metabolism) in Chinchilla lanigera.
